Organism: Brassica rapa
Source: MapMan bin assignment (PLAZA 5.0)

Genes assigned to this bin (1):
- BraA05t22019Z

MapMan bin: Photosynthesis > photophosphorylation > cytochrome b6/f complex > assembly > assembly factor (DAC)
Identifier: 1.1.2.9.6
Parent bin: Photosynthesis > photophosphorylation > cytochrome b6/f complex > assembly
